A KEGG organism pathway
Organism: Staphylococcus schweitzeri (Prokaryotes > Bacteria > Bacilli > Staphylococcus)
Genes are placed on KEGG's reference pathway by orthology. The organism may not use every step.

Reaction sequence 1
(1) D-Fructose 6-phosphate => D-Glucosamine 6-phosphate. L-Glutamine + D-Fructose 6-phosphate <=> L-Glutamate + D-Glucosamine 6-phosphate (R00768, EC 2.6.1.16). Catalysed by glutamine---fructose-6-phosphate transaminase (isomerizing): glmS (NCTC13712_02091).
(2) D-Glucosamine 6-phosphate <=> alpha-D-Glucosamine 1-phosphate. alpha-D-Glucosamine 1-phosphate <=> D-Glucosamine 6-phosphate (R02060, EC 5.4.2.10). Catalysed by phosphoglucosamine mutase: glmM (NCTC13712_02098).
(3) alpha-D-Glucosamine 1-phosphate => N-Acetyl-alpha-D-glucosamine 1-phosphate. Acetyl-CoA + alpha-D-Glucosamine 1-phosphate <=> CoA + N-Acetyl-alpha-D-glucosamine 1-phosphate (R05332, EC 2.3.1.157). Catalysed by bifunctional UDP-N-acetylglucosamine pyrophosphorylase / glucosamine-1-phosphate N-acetyltransferase: glmU (NCTC13712_00431).
(4) N-Acetyl-alpha-D-glucosamine 1-phosphate => UDP-N-acetyl-alpha-D-glucosamine. UTP + N-Acetyl-alpha-D-glucosamine 1-phosphate <=> Diphosphate + UDP-N-acetyl-alpha-D-glucosamine (R00416, EC 2.7.7.23). Catalysed by bifunctional UDP-N-acetylglucosamine pyrophosphorylase / glucosamine-1-phosphate N-acetyltransferase: glmU.
(5) UDP-N-acetyl-alpha-D-glucosamine => UDP-N-acetyl-3-(1-carboxyvinyl)-D-glucosamine. Phosphoenolpyruvate + UDP-N-acetyl-alpha-D-glucosamine <=> UDP-N-acetyl-3-(1-carboxyvinyl)-D-glucosamine + Orthophosphate (R00660, EC 2.5.1.7). Catalysed by UDP-N-acetylglucosamine 1-carboxyvinyltransferase: murA1 (NCTC13712_02041), murA2 (NCTC13712_02065).
(6) UDP-N-acetyl-3-(1-carboxyvinyl)-D-glucosamine => UDP-N-acetylmuramate. UDP-N-acetylmuramate + NAD+ <=> UDP-N-acetyl-3-(1-carboxyvinyl)-D-glucosamine + NADH + H+ (R03191, EC 1.3.1.98). Catalysed by UDP-N-acetylmuramate dehydrogenase: murB (NCTC13712_00703). Alternatively: UDP-N-acetylmuramate + NADP+ <=> UDP-N-acetyl-3-(1-carboxyvinyl)-D-glucosamine + NADPH + H+ (R03192, EC 1.3.1.98). Catalysed by UDP-N-acetylmuramate dehydrogenase: murB.

Reaction sequence 2
(1) alpha-D-Glucose => alpha-D-Glucose 6-phosphate. ATP + alpha-D-Glucose <=> ADP + alpha-D-Glucose 6-phosphate (R01786, EC 2.7.1.2). Catalysed by glucokinase: glcK (NCTC13712_01545).
(2) alpha-D-Glucose 6-phosphate <=> D-Glucose 1-phosphate. D-Glucose 1-phosphate <=> alpha-D-Glucose 6-phosphate (R00959, EC 5.4.2.2). Catalysed by phosphoglucomutase: pgcA (NCTC13712_02440).
(3) D-Glucose 1-phosphate <=> UDP-glucose. UTP + D-Glucose 1-phosphate <=> Diphosphate + UDP-glucose (R00289, EC 2.7.7.9). Catalysed by UTP--glucose-1-phosphate uridylyltransferase: gtaB (NCTC13712_02448).

Further reactions
* D-Fructose 6-phosphate <=> D-Mannose 6-phosphate. D-Mannose 6-phosphate <=> D-Fructose 6-phosphate (R00772, EC 5.3.1.8). Catalysed by mannose-6-phosphate isomerase: gmuF (NCTC13712_02084), yvyI (NCTC13712_02597).
* UDP-glucose <=> UDP-alpha-D-galactose (R00291, EC 5.1.3.2). Catalysed by UDP-glucose 4-epimerase: galE_1 (NCTC13712_00082).
* D-Glucosamine 6-phosphate => D-Fructose 6-phosphate. D-Glucosamine 6-phosphate + H2O <=> D-Fructose 6-phosphate + Ammonia (R00765, EC 3.5.99.6). Catalysed by glucosamine-6-phosphate deaminase: nagB (NCTC13712_00521).
* UDP-N-acetyl-alpha-D-glucosamine <=> UDP-N-acetyl-D-mannosamine (R00420, EC 5.1.3.14). Catalysed by UDP-N-acetylglucosamine 2-epimerase (non-hydrolysing): mnaA_2 (NCTC13712_00119), mnaA_3 (NCTC13712_02052).
* N-Acetyl-D-mannosamine 6-phosphate <=> N-Acetyl-D-glucosamine 6-phosphate. N-Acetyl-D-glucosamine 6-phosphate <=> N-Acetyl-D-mannosamine 6-phosphate (R02087, EC 5.1.3.9). Catalysed by N-acylglucosamine-6-phosphate 2-epimerase: nanE (NCTC13712_00266).
* N-Acetyl-D-glucosamine 6-phosphate => D-Glucosamine 6-phosphate. N-Acetyl-D-glucosamine 6-phosphate + H2O <=> D-Glucosamine 6-phosphate + Acetate (R02059, EC 3.5.1.25). Catalysed by N-acetylglucosamine-6-phosphate deacetylase: nagA (NCTC13712_00666).
* N-Acetyl-D-glucosamine => N-Acetyl-D-glucosamine 6-phosphate. Protein N(pi)-phospho-L-histidine + N-Acetyl-D-glucosamine <=> Protein histidine + N-Acetyl-D-glucosamine 6-phosphate (R05199, EC 2.7.1.193). Catalysed by sugar PTS system EIIA component: crr (NCTC13712_01414); N-acetylglucosamine PTS system EIICBA or EIICB component: glcB_1 (NCTC13712_01717).
* N-Acetylmuramic acid 6-phosphate <=> N-Acetyl-D-glucosamine 6-phosphate. (R)-Lactate + N-Acetyl-D-glucosamine 6-phosphate <=> N-Acetylmuramic acid 6-phosphate + H2O (R08555, EC 4.2.1.126). Catalysed by N-acetylmuramic acid 6-phosphate etherase: murQ (NCTC13712_00145).
* N-Acetylmuramate => N-Acetylmuramic acid 6-phosphate. N-Acetylmuramate + Protein N(pi)-phospho-L-histidine <=> N-Acetylmuramic acid 6-phosphate + Protein histidine (R08559, EC 2.7.1.192). Catalysed by sugar PTS system EIIA component: crr.
* alpha-D-Glucose 6-phosphate <=> beta-D-Fructose 6-phosphate (R02740, EC 5.3.1.9). Catalysed by glucose-6-phosphate isomerase: pgi (NCTC13712_00907).
* alpha-D-Glucose 6-phosphate <=> D-Fructose 6-phosphate (R13199, EC 5.3.1.9). Catalysed by glucose-6-phosphate isomerase: pgi.
* D-Fructose => D-Fructose 6-phosphate. ATP + D-Fructose <=> ADP + D-Fructose 6-phosphate (R00760, EC 2.7.1.4). Catalysed by fructokinase: iolC (NCTC13712_01976).
* D-Glucose => alpha-D-Glucose 6-phosphate. Protein N(pi)-phospho-L-histidine + D-Glucose <=> Protein histidine + alpha-D-Glucose 6-phosphate (R02738, EC 2.7.1.199). Catalysed by sugar PTS system EIIA component: crr; maltose/glucose PTS system EIICB component: ptsG_2 (NCTC13712_00188); glucose PTS system EIICBA or EIICB component: ptsG_1 (NCTC13712_00143), glcB_2 (NCTC13712_02492).

Name of this pathway: Amino sugar and nucleotide sugar metabolism - Staphylococcus schweitzeri
KEGG pathway ssh00520
Class: Metabolism > Glycan biosynthesis and metabolism

Modules complete in this genome
* UDP-Glc biosynthesis, Glc => UDP-Glc (M00549)
* UDP-GlcNAc biosynthesis, prokaryotes, Fru-6P => UDP-GlcNAc (M00909)
* UDP-MurNAc biosynthesis, Fru-6P => UDP-MurNAc (M00995)
